Histidine biosynthesis in Rhizobacter gummiphilus NS21

Genome GCF_002116905.1 (Betaproteobacteria); 10 of 11 orthologous groups present.

- PrsA, Phosphoribosylpyrophosphate synthetase (COG0462; EC 2.7.6.1): A4W93_RS05005 (WP_085749567.1, 320 aa)
- HisG, ATP phosphoribosyltransferase (COG0040; EC 2.4.2.17): A4W93_RS04930 (WP_085754038.1, 211 aa)
- HisI2, Phosphoribosyl-ATP pyrophosphohydrolase (COG0140; EC 3.6.1.31): A4W93_RS21995 (WP_085752639.1, 116 aa)
- HisI1, Phosphoribosyl-AMP cyclohydrolase (COG0139; EC 3.5.4.19): A4W93_RS22000 (WP_085752640.1, 129 aa)
- HisA, Phosphoribosylformimino-5-aminoimidazole carboxamide ribonucleotide (ProFAR) isomerase (COG0106; EC 5.3.1.16): A4W93_RS04955 (WP_085749557.1, 247 aa)
- HisF, Imidazole glycerol-phosphate, synthase subunit (COG0107; EC 4.3.2.10): A4W93_RS04960 (WP_085749558.1, 253 aa)
- HisH, Imidazole glycerol-phosphate synthase, glutamine amidotransferase subunit (COG0118; EC 4.3.2.10): A4W93_RS04950 (WP_085749556.1, 215 aa)
- HisB2, Imidazole glycerol-phosphate dehydratase (COG0131; EC 4.2.1.19): A4W93_RS04945 (WP_085749555.1, 198 aa)
- HisB1/GmhB, Histidinol phosphatase, HAD superfamily (COG0241; EC 3.1.3.15): A4W93_RS25720 (WP_085753328.1, 199 aa)
- HisD, Histidinol dehydrogenase (COG0141; EC 1.1.1.23): A4W93_RS04935 (WP_085749553.1, 440 aa)
Not found in this genome: HIS2 (COG1387)
